EMBL GEMs Maritimibacter alkaliphilus HTCC2654: genome-scale metabolic model of Maritimibacter alkaliphilus HTCC2654
Built automatically with CarveMe from the RefSeq genome (Machado et al. 2018, PMID 30192979).

The model has 1624 reactions, 1173 metabolites and 862 genes. Metabolites by compartment: cytosol 841, periplasm 192, extracellular space 140.
The model file names no subsystems; reactions are grouped by the subsystem or pathway that their identifiers have in BiGG, VMH, KEGG or MetaCyc, so a group may be only a fragment of its pathway.

Subsystems (reactions, genes):
- Exchange and demand reactions: 141, 0
- Cofactor and Prosthetic Group Biosynthesis: 124, 110
- Glycerophospholipid metabolism: 115, 22
- Cell Envelope Biosynthesis: 115, 52
- Alternate Carbon Metabolism: 100, 84
- Transport, Inner Membrane: 99, 77
- Nucleotide Salvage Pathway: 97, 52
- Transport, Outer Membrane Porin: 73, 4
- Transport: 56, 58
- Membrane Lipid Metabolism: 54, 46
- Inorganic Ion Transport and Metabolism: 38, 30
- Arginine and proline metabolism: 34, 31
- Purine and Pyrimidine Biosynthesis: 21, 20
- Tyrosine, Tryptophan, and Phenylalanine Metabolism: 21, 28
- Valine, leucine, and isoleucine metabolism: 20, 23
- Transport, extracellular: 20, 12
- Glycolysis / Gluconeogenesis: 20, 23
- Transport, Outer Membrane: 19, 8
- Reactions with no subsystem: 19, 10
- Murein Recycling: 18, 21
- Methionine Metabolism: 18, 16
- Oxidative Phosphorylation: 17, 24
- Folate Metabolism: 17, 17
- Lysine metabolism: 16, 9
- Aromatic Compounds Degradation, B Ketoadipate pathway: 14, 9
- PHAs Metabolism: 14, 1
- Threonine and Lysine Metabolism: 12, 16
- Pentose phosphate pathway: 12, 11
- Histidine metabolism: 11, 13
- Murein Biosynthesis: 11, 10
- Cysteine Metabolism: 10, 15
- Nitrogen metabolism: 10, 10
- Membrane Metabolism: 10, 1
- Aromatic Compound degradation: 9, 7
- Amino acids and related molecules: 9, 5
- Citric Acid Cycle: 9, 11
- Pyruvate metabolism: 9, 10
- Carbohydrates and related molecules: 8, 5
- Glycine and Serine Metabolism: 8, 9
- Tyrosine metabolism: 7, 6
- Valine, leucine and isoleucine degradation: 7, 7
- 4 hydroxyphenylacetate catabolism: 6, 6
- Nucleotides and nucleic acids: 6, 5
- Lipids: 6, 3
- Alanine and Aspartate Metabolism: 6, 8
- Amino Acid Metabolism: 5, 4
- Methylglyoxal Metabolism: 5, 6
- Anaplerotic Reactions: 5, 7
- NAD Metabolism: 5, 4
- Vitamins and Cofactor Biosynthesis: 4, 4
- Nucleotides: 4, 2
- Fatty Acid Metabolism: 4, 0
- Fatty acid synthesis: 4, 2
- Central Metabolism: 4, 6
- Lipopolysaccharide Biosynthesis / Recycling: 4, 0
- Fatty Acid Degradation: 3, 7
- Propanoate metabolism: 3, 4
- Butanoate metabolism: 3, 2
- Lysine biosynthesis: 3, 2
- TCA cycle: 3, 6
- Glycerolipid metabolism: 3, 4
- Sulfur metabolism: 3, 1
- Aromatic Compounds Degradation, Toluene Pathway: 3, 1
- Other Amino Acid Metabolism: 3, 2
- Folate biosynthesis: 3, 1
- Pyrimidine catabolism: 3, 2
- Polyprenyl Metabolism: 3, 2
- Fatty acid activation: 3, 7
- Fructose and mannose metabolism: 3, 1
- Glutamate metabolism: 3, 8
- Glyoxylate and dicarboxylate metabolism: 3, 5
- Glycine, serine, alanine, and threonine metabolism: 3, 3
- Phenylalanine metabolism: 3, 5
- Nucleotide Metabolism: 2, 2
- Redox Metabolism: 2, 3
- Tryptophan metabolism: 2, 2
- Glycine, serine and threonine metabolism: 2, 3
- Alternate Carbon and Nitrogen source, Amines and Polyamines Metabolism: 2, 3
- Riboflavin metabolism: 2, 4
- Photosynthesis: 2, 1
- Galactose metabolism: 2, 0
- Glyoxylate Metabolism: 2, 2
- Biomass and maintenance functions: 2, 3
- Gluconeogenesis: 2, 2
- Respiration: 2, 2
- Benzoate degradation: 1, 3
- Carbohydrate Metabolism: 1, 0
- Purine metabolism (De novo): 1, 2
- Stickland Reaction: 1, 1
- Secondary transporters: 1, 0
- Phenylacetyl-CoA pathway: 1, 3
- Methane metabolism: 1, 4
- Phosphate and sulfur: 1, 0
- Membrane bioenergetics: 1, 0
- Glycolysis: 1, 0
- One carbon pool by folate: 1, 1
- Putative Transporters: 1, 0
- Purine metabolism: 1, 1
- Terpenoid backbone biosynthesis: 1, 1
- Fatty acid elongation: 1, 2
- Channel-type facilitator: 1, 5
- Starch and sucrose metabolism: 1, 1
- Inositol phosphate metabolism: 1, 1
- 1 2 Propanediol Catabolism: 1, 1
- Inositol Metabolism: 1, 1
- Other: 1, 0
- Pyrimidine metabolism: 1, 1
- Glutathione metabolism: 1, 2
- Aromatic Acid Breakdown: 1, 1
- Vitamin B6 metabolism: 1, 1
- Pyridoxine Metabolism: 1, 1
- Pentose and glucuronate interconversions: 1, 1
- PEP-dependent transporter: 1, 0
- Glycogen and sucrose metabolism: 1, 1
- Alanine, aspartate and glutamate metabolism: 1, 2
- Oxidoreduction of electron transfer metabolites: 1, 1
- SUCC transport: 1, 1
- Cofactor and Prosthetic Group Metabolism: 1, 4
- ATP-driven transport: 1, 9
- UREA CYCLE: 1, 3
- Transport, ABC system: 1, 5

Biomass reaction Biomass reaction: 0.000215957 10-Formyltetrahydrofolate + 0.497466 L-Alanine + 0.000215957 S-Adenosyl-L-methionine + 0.286451 L-Arginine + 0.233442 L-Asparagine + 0.233442 L-Aspartate + 52.4155 ATP + 0.00504062 Calcium + 0.00504062 Chloride + 0.000557809 Coenzyme A + 9.68419e-05 Co2+ + 0.129292 CTP + 0.000686609 Cu2+ + 0.0886878 L-Cysteine + 0.0253397 DATP + 0.0261638 DCTP + 0.0261638 DGTP + 0.0253397 DTTP + 0.000215957 Flavin adenine dinucleotide oxidized + 0.00650293 Fe2+ + 0.00756142 Fe3+ + 0.254849 L-Glutamine + 0.254849 L-Glutamate + 0.59329 Glycine + 0.208303 GTP + 47.0666 H2O + 0.0917461 L-Histidine + 0.281354 L-Isoleucine + 0.189029 Potassium + 0.436303 L-Leucine + 0.332324 L-Lysine + 0.148832 L-Methionine + 0.00840103 Magnesium + 0.000215957 5,10-Methylenetetrahydrofolate + 0.000669178 Mn2+ + 9.68419e-05 Menaquinol 8 + 0.00177318 Nicotinamide adenine dinucleotide + 0.000432883 Nicotinamide adenine dinucleotide phosphate + 0.179414 L-Phenylalanine + 0.214074 L-Proline + 0.000215957 Pyridoxal 5'-phosphate + 0.000215957 Riboflavin + 0.208977 L-Serine + 0.004201 Sulfate + 0.000215957 5,6,7,8-Tetrahydrofolate + 0.000215957 Thiamine diphosphate + 0.245675 L-Threonine + 0.0550478 L-Tryptophan + 0.133541 L-Tyrosine + 0.0968419 Undecaprenyl-diphospho-N-acetylmuramoyl-(N-acetylglucosamine)-L-ala-D-glu-meso-2,6-diaminopimeloyl-D-ala-D-ala + 0.139553 UTP + 0.409798 L-Valine + 0.000330231 Zinc => 52.2462 ADP + 52.2462 H+ + 52.242 Phosphate + 0.749462 Diphosphate